# Lipid metabolism > glycerolipid biosynthesis > phosphatidate > endoplasmic reticulum phosphatidate biosynthesis > glycerol-3-phosphate acyltransferase (GPAT9)

Organism: Avicennia marina
Source: MapMan bin assignment (PLAZA 5.0)

Genes assigned to this bin (1):
- MSTRG.27622

Identifier: 5.2.1.2.3
Parent bin: Lipid metabolism > glycerolipid biosynthesis > phosphatidate > endoplasmic reticulum phosphatidate biosynthesis
